Organism: Clostridium scatologenes. Proteins placed by automatic annotation (unreviewed entries).

Sub-pathway: glycerone phosphate from L-rhamnose
Step 1 of 3: L-rhamnose isomerase (EC 5.3.1.14). Genes: rhaA (CSCA_4452, A0A0E3K3F3)
  L-rhamnopyranose = L-rhamnulose [RHEA:23160]
Step 3 of 3: rhamnulose-1-phosphate aldolase (EC 4.1.2.19). Genes: rhaD (CSCA_4453, A0A0E3M9Z9)
  L-rhamnulose 1-phosphate = (S)-lactaldehyde + dihydroxyacetone phosphate [RHEA:19689]

Pathway: L-rhamnose degradation (carbohydrate degradation) in Clostridium scatologenes.
